Organism: Hoyosella subflava DQS3-9A1, genome GCF_000214175.1 (Actinomycetota); 27 of 67 orthologous groups of one pathway present.

- DusA, tRNA-dihydrouridine synthase (COG0042; EC 1.3.1.91): AS9A_RS03685 (WP_013805558.1, 392 aa)
- MiaA, tRNA A37 N6-isopentenylltransferase MiaA (COG0324; EC 2.5.1.75): AS9A_RS08270 (WP_013806512.1, 300 aa)
- MiaB, tRNA A37 methylthiotransferase MiaB (COG0621; EC 2.8.4.3): AS9A_RS08250 (WP_013806508.1, 513 aa)
- TsaB, tRNA A37 threonylcarbamoyladenosine modification protein TsaB (COG1214): AS9A_RS19315 (WP_013808824.1, 236 aa)
- TsaC, tRNA A37 threonylcarbamoyladenosine synthetase subunit TsaC/SUA5/YrdC (COG0009; EC 2.7.7.87): AS9A_RS15695 (WP_013808054.1, 220 aa)
- TsaD, tRNA A37 threonylcarbamoyltransferase TsaD (COG0533; EC 2.3.1.234): AS9A_RS19305 (WP_013808822.1, 345 aa)
- TsaE, tRNA A37 threonylcarbamoyladenosine biosynthesis protein TsaE (COG0802): AS9A_RS19320 (WP_041451225.1, 163 aa)
- TrmB, tRNA G46 N7-methylase TrmB (COG0220; EC 2.1.1.33): AS9A_RS19775 (WP_237707977.1, 222 aa)
- TrmD, tRNA G37 N-methylase TrmD (COG0336; EC 2.1.1.228): AS9A_RS07585 (WP_013806367.1, 249 aa)
- MnmA, tRNA U34 2-thiouridine synthase MnmA/TrmU, contains the PP-loop ATPase domain (COG0482; EC 2.8.1.13): AS9A_RS15470 (WP_013808010.1, 375 aa)
- PcnB, tRNA nucleotidyltransferase/poly(A) polymerase (COG0617; EC 2.7.7.72): AS9A_RS21840 (WP_041452382.1, 481 aa)
- QueD, 6-pyruvoyl-tetrahydropterin synthase (COG0720; EC 4.1.2.50): AS9A_RS17805 (WP_013808502.1, 132 aa)
- Gcd14, tRNA A58 N-methylase Trm61 (COG2519; EC 2.1.1.220): AS9A_RS09660 (WP_013806792.1, 275 aa)
- SpoU, tRNA G18 (ribose-2'-O)-methylase SpoU (COG0566; EC 2.1.1.34): AS9A_RS01730 (WP_013805167.1, 323 aa), AS9A_RS04110 (WP_013805649.1, 272 aa), AS9A_RS07250 (WP_041450933.1, 282 aa), AS9A_RS19420 (WP_148262511.1, 220 aa)
- TadA, tRNA(Arg) A34 adenosine deaminase TadA (COG0590; EC 3.5.4.33): AS9A_RS00950 (WP_237707858.1, 157 aa)
- RluF, tRNA(Tyr)-35 pseudouridylate synthase RluF (COG1187): AS9A_RS07420 (WP_083826486.1, 346 aa)
- Tgt, Queuine/archaeosine tRNA-ribosyltransferase (COG0343; EC 2.4.2.29): AS9A_RS01000 (WP_013805017.1, 409 aa)
- TilS, tRNA(Ile)-lysidine synthase TilS/MesJ or tRNA-C32 2-thiocytidine synthase TtcA (COG0037; EC 6.3.4.19;EC 2.8.1.-): AS9A_RS01515 (WP_013805120.1, 341 aa)
- Trm4, tRNA-C34 or C48 C5-methylase Trm4/Trm9 (COG0144; EC:2.1.1.229;EC 2.1.1.-): AS9A_RS09055 (WP_041450981.1, 505 aa)
- TrmA, tRNA/tmRNA/rRNA uracil-C5-methylase, TrmA/RlmC/RlmD family (COG2265; EC 2.1.1.35;EC 2.1.1.189;EC 2.1.1.190): AS9A_RS08550 (WP_013806572.1, 436 aa)
- Dcm, tRNA-C38 C5-methylase DNMT2/TRDMT1 (COG0270; EC 2.1.1.204): AS9A_RS17610 (WP_202798224.1, 335 aa)
- CmoM, tRNA-U34 5-carboxymethoxyuridine methylase CmoM (COG2227; EC:2.1.1.-): AS9A_RS12830 (WP_041451068.1, 479 aa), AS9A_RS15500 (WP_237707961.1, 235 aa), AS9A_RS19740 (WP_013808910.1, 264 aa)
- TapT, tRNA-U47 aminocarboxypropyltransferase TapT (COG1187; EC:2.5.1.25): AS9A_RS07420 (WP_083826486.1, 346 aa)
- TrmL, tRNA(Leu) C34 or U34 (ribose-2'-O)-methylase TrmL, contains SPOUT domain (COG0219; EC 2.1.1.207): AS9A_RS19090 (WP_083826602.1, 154 aa)
- TrmR, tRNA 5-hydroxyU34 O-methylase TrmR/YrrM (COG4122; EC 2.1.1.-): AS9A_RS07820 (WP_013806416.1, 229 aa), AS9A_RS16045 (WP_013808135.1, 210 aa)
- TruA, tRNA-U38,U39,U40 pseudouridine synthase TruA (COG0101; EC 5.4.99.12): AS9A_RS02440 (WP_237707864.1, 299 aa)
- TruB, tRNA-U55 pseudouridine synthase TruB (COG0130; EC 5.4.99.25): AS9A_RS07875 (WP_041450949.1, 299 aa)
Not found in this genome: MiaE (COG4445), TcdA (COG1179), Bud32 (COG3642), Pcc1 (COG2892), Trm11 (COG1041), MnmC (COG4121), MnmE (COG0486), MnmG (COG0445), QueA (COG0809), QueC (COG0603), QueE (COG0602), QueFC (COG0780), QueG (COG1600), CCA1 (COG1746), Cgi121 (COG1617), Pus10 (COG1258), SEN2 (COG1676), SelU (COG2603), Tan1 (COG1818), Thg1 (COG4021), TiaS (COG1571), TmcA (COG1444), TmcAL (COG1323), Trl1 (COG5324), Trm5 (COG2520), Trm7 (COG0293), TrmFO (COG1206), TrmJ (COG0565), CmoB (COG0500), TrmK (COG2384), TrmN6 (COG4123), TrmO (COG1720), TrmY (COG1901), Trm1 (COG1867), Trm10 (COG2419), Trm14 (COG0116), TruD (COG0585), Tyw1 (COG0731), Tyw3 (COG1590),  (COG2117)

Pathway or system: tRNA modification.
